L-leucine biosynthesis in Halomonas shengliensis

Class: Amino-acid biosynthesis. Proteins placed by automatic annotation (unreviewed entries).

Sub-pathway: L-leucine from 3-methyl-2-oxobutanoate
Step 1 of 4: 2-isopropylmalate synthase (EC 2.3.3.13). Genes: leuA (SAMN04487957_104242, A0A1H0HPC6)
  3-methyl-2-oxobutanoate + acetyl-CoA + H2O = (2S)-2-isopropylmalate + CoA + H(+) [RHEA:21524]
Step 2 of 4: 3-isopropylmalate dehydratase (EC 4.2.1.33). Genes: leuC (SAMN04487957_105240, A0A1H0IS67), leuD (SAMN04487957_105241, A0A1H0ISA7)
  (2R,3S)-3-isopropylmalate = (2S)-2-isopropylmalate [RHEA:32287]
Step 3 of 4: 3-isopropylmalate dehydrogenase (EC 1.1.1.85). Genes: leuB (SAMN04487957_105242, A0A1H0ISD9)
  (2R,3S)-3-isopropylmalate + NAD(+) = 4-methyl-2-oxopentanoate + CO2 + NADH [RHEA:32271]
Step 4 of 4: branched-chain-amino-acid transaminase (EC 2.6.1.42). Genes: SAMN04487957_107159 (A0A1H0KC55)
  L-leucine + 2-oxoglutarate = 4-methyl-2-oxopentanoate + L-glutamate [RHEA:18321]
  L-valine + 2-oxoglutarate = 3-methyl-2-oxobutanoate + L-glutamate [RHEA:24813]
  L-isoleucine + 2-oxoglutarate = (S)-3-methyl-2-oxopentanoate + L-glutamate [RHEA:24801]
Step 4 of 4: branched-chain-amino-acid transaminase (EC 2.6.1.42). Genes: ilvE (SAMN04487957_11049, A0A1H0LQ09)
  L-isoleucine + 2-oxoglutarate = (S)-3-methyl-2-oxopentanoate + L-glutamate [RHEA:24801]
  L-leucine + 2-oxoglutarate = 4-methyl-2-oxopentanoate + L-glutamate [RHEA:18321]
  L-valine + 2-oxoglutarate = 3-methyl-2-oxobutanoate + L-glutamate [RHEA:24813]
